Organism: Marchantia polymorpha
Source: MapMan bin assignment (MapMan store resource 538)

Component (1):
mapoly0113s0020

Component (1):
mapoly0129s0012

MapMan bin: DNA damage response > nonhomologous end-joining (NHEJ) repair > Ku70-Ku80 helicase complex
Identifier: 14.4.1
Parent bin: DNA damage response > nonhomologous end-joining (NHEJ) repair
Child terms with annotated genes: DNA damage response > nonhomologous end-joining (NHEJ) repair > Ku70-Ku80 helicase complex > component KU70 (1); DNA damage response > nonhomologous end-joining (NHEJ) repair > Ku70-Ku80 helicase complex > component KU80 (1)
